Thiamine metabolism - Litchfieldia suaedae
KEGG pathway csua00730
Organism: Litchfieldia suaedae (Prokaryotes > Bacteria > Bacilli > Litchfieldia)
Genes are placed on KEGG's reference pathway by orthology. The organism may not use every step.
Class: Metabolism > Metabolism of cofactors and vitamins

## Thiamine biosynthesis, prokaryotes, AIR (+ DXP/glycine) => TMP/TPP (module M00895, partly present)
1. Sulfur-carrier protein => Adenylyl-[sulfur-carrier protein]. Sulfur-carrier protein + ATP <=> Adenylyl-[sulfur-carrier protein] + Diphosphate (R07459, EC 2.7.7.73). Catalysed by sulfur carrier protein ThiS adenylyltransferase: IM538_04310.
2. Adenylyl-[sulfur-carrier protein] => Thiocarboxy-[sulfur-carrier protein]. [Enzyme]-S-sulfanylcysteine + Adenylyl-[sulfur-carrier protein] + Reduced acceptor <=> AMP + Thiocarboxy-[sulfur-carrier protein] + [Enzyme]-cysteine + Acceptor (R07461, EC 2.8.1.4). Catalysed by tRNA uracil 4-sulfurtransferase: thiI (IM538_18865).
3. New starting compound: Glycine => Iminoglycine. Glycine + Oxygen <=> Iminoglycine + Hydrogen peroxide (R07463, EC 1.4.3.19). Catalysed by glycine oxidase: thiO (IM538_04295).
4. 1-Deoxy-D-xylulose 5-phosphate + Iminoglycine + Thiocarboxy-[sulfur-carrier protein] => 2-[(2R,5Z)-2-Carboxy-4-methylthiazol-5(2H)-ylidene]ethyl phosphate. 1-Deoxy-D-xylulose 5-phosphate + Iminoglycine + Thiocarboxy-[sulfur-carrier protein] <=> 2-[(2R,5Z)-2-Carboxy-4-methylthiazol-5(2H)-ylidene]ethyl phosphate + Sulfur-carrier protein + 2 H2O (R10247, EC 2.8.1.10). Catalysed by thiazole synthase: IM538_04305.
5. 2-[(2R,5Z)-2-Carboxy-4-methylthiazol-5(2H)-ylidene]ethyl phosphate <=> 2-(2-Carboxy-4-methylthiazol-5-yl)ethyl phosphate (R09977, EC 5.3.99.10). Catalysed by thiazole tautomerase (transcriptional regulator TenI): tenI (IM538_04290).
6. New starting compound: Aminoimidazole ribotide => 4-Amino-2-methyl-5-(phosphooxymethyl)pyrimidine. Reaction R03472. No gene is listed for this step.
7. 4-Amino-2-methyl-5-(phosphooxymethyl)pyrimidine => 4-Amino-5-hydroxymethyl-2-methylpyrimidine diphosphate. ATP + 4-Amino-2-methyl-5-(phosphooxymethyl)pyrimidine <=> ADP + 4-Amino-5-hydroxymethyl-2-methylpyrimidine diphosphate (R04509, EC 2.7.4.7). Catalysed by hydroxymethylpyrimidine/phosphomethylpyrimidine kinase: thiD (IM538_04315).
8. 4-Amino-5-hydroxymethyl-2-methylpyrimidine diphosphate + 2-(2-Carboxy-4-methylthiazol-5-yl)ethyl phosphate => Thiamin monophosphate. 4-Amino-5-hydroxymethyl-2-methylpyrimidine diphosphate + 2-(2-Carboxy-4-methylthiazol-5-yl)ethyl phosphate <=> Thiamin monophosphate + Diphosphate + CO2 (R10712, EC 2.5.1.3). Catalysed by thiamine-phosphate pyrophosphorylase: IM538_04320.
9. Thiamin monophosphate => Thiamin diphosphate. ATP + Thiamin monophosphate <=> ADP + Thiamin diphosphate (R00617, EC 2.7.4.16). Catalysed by thiamine-monophosphate kinase: IM538_01310.

## Thiamine salvage pathway, HMP/HET => TMP (module M00899, partly present)
1. 5-(2-Hydroxyethyl)-4-methylthiazole => 4-Methyl-5-(2-phosphooxyethyl)thiazole. Reaction R04448. No gene is listed for this step.
2. New starting compound: 4-Amino-5-hydroxymethyl-2-methylpyrimidine => 4-Amino-2-methyl-5-(phosphooxymethyl)pyrimidine. ATP + 4-Amino-5-hydroxymethyl-2-methylpyrimidine <=> ADP + 4-Amino-2-methyl-5-(phosphooxymethyl)pyrimidine (R03471, EC 2.7.1.49). Catalysed by hydroxymethylpyrimidine/phosphomethylpyrimidine kinase: thiD.
3. 4-Amino-2-methyl-5-(phosphooxymethyl)pyrimidine => 4-Amino-5-hydroxymethyl-2-methylpyrimidine diphosphate. Reaction R04509 (thiD), as in step 7 of module M00895.
4. 4-Amino-5-hydroxymethyl-2-methylpyrimidine diphosphate + 4-Methyl-5-(2-phosphooxyethyl)thiazole => Thiamin monophosphate. 4-Amino-5-hydroxymethyl-2-methylpyrimidine diphosphate + 4-Methyl-5-(2-phosphooxyethyl)thiazole <=> Diphosphate + Thiamin monophosphate (R03223, EC 2.5.1.3). Catalysed by thiamine-phosphate pyrophosphorylase: IM538_04320.

## Further reactions
  Thiamin monophosphate => Thiamine. Thiamin monophosphate + H2O <=> Thiamine + Orthophosphate (R02135, EC 3.1.3.100). Catalysed by ribosome biogenesis GTPase / thiamine phosphate phosphatase: rsgA (IM538_10610), rsgA (IM538_12035), rsgA (IM538_14970).
  Thiamin diphosphate => Thiamin monophosphate. Thiamin diphosphate + H2O <=> Thiamin monophosphate + Orthophosphate (R00615, EC 3.6.1.-). Catalysed by ribosome biogenesis GTPase / thiamine phosphate phosphatase: rsgA.
  Thiamin diphosphate => Thiamin triphosphate. Thiamin diphosphate + ADP <=> Thiamin triphosphate + AMP (R11319, EC 2.7.4.3). Catalysed by adenylate kinase: IM538_00835.
  Thiamine => 4-Amino-5-hydroxymethyl-2-methylpyrimidine + 5-(2-Hydroxyethyl)-4-methylthiazole. Thiamine + H2O <=> 4-Amino-5-hydroxymethyl-2-methylpyrimidine + 5-(2-Hydroxyethyl)-4-methylthiazole + H+ (R02133, EC 3.5.99.2). Catalysed by thiaminase (transcriptional activator TenA): tenA (IM538_04270).
  4-Amino-5-aminomethyl-2-methylpyrimidine => 4-Amino-5-hydroxymethyl-2-methylpyrimidine. 4-Amino-5-aminomethyl-2-methylpyrimidine + H2O <=> 4-Amino-5-hydroxymethyl-2-methylpyrimidine + Ammonia (R09993, EC 3.5.99.2). Catalysed by thiaminase (transcriptional activator TenA): tenA.
  D-Glyceraldehyde 3-phosphate + Pyruvate => 1-Deoxy-D-xylulose 5-phosphate. Pyruvate + D-Glyceraldehyde 3-phosphate <=> 1-Deoxy-D-xylulose 5-phosphate + CO2 (R05636, EC 2.2.1.7). Catalysed by 1-deoxy-D-xylulose-5-phosphate synthase: IM538_16530.
  [Enzyme]-cysteine + L-Cysteine => [Enzyme]-S-sulfanylcysteine. [Enzyme]-cysteine + L-Cysteine <=> [Enzyme]-S-sulfanylcysteine + L-Alanine (R07460, EC 2.8.1.7). Catalysed by cysteine desulfurase: IM538_17795, IM538_17975, IM538_18870.
